Organism: Mucor circinelloides 1006PhL. Proteins placed by automatic annotation (unreviewed entries).

Member: 2-methoxy-6-polyprenyl-1,4-benzoquinol methylase (EC 2.1.1.201). Genes: COQ5 (HMPREF1544_09457, S2JMJ5)
  a 2-methoxy-6-(all-trans-polyprenyl)benzene-1,4-diol + S-adenosyl-L-methionine = a 5-methoxy-2-methyl-3-(all-trans-polyprenyl)benzene-1,4-diol + S-adenosyl-L-homocysteine + H(+) [RHEA:28286]
Member: 3-demethylubiquinol 3-O-methyltransferase (EC 2.1.1.64); polyprenyldihydroxybenzoate methyltransferase (EC 2.1.1.114). Genes: COQ3 (HMPREF1544_03404, S2JHC2)
  a 3-demethylubiquinol + S-adenosyl-L-methionine = a ubiquinol + S-adenosyl-L-homocysteine + H(+) [RHEA:44380]
  a 3-demethylubiquinone + S-adenosyl-L-methionine = a ubiquinone + S-adenosyl-L-homocysteine [RHEA:81215]
  a 3,4-dihydroxy-5-(all-trans-polyprenyl)benzoate + S-adenosyl-L-methionine = a 4-hydroxy-3-methoxy-5-(all-trans-polyprenyl)benzoate + S-adenosyl-L-homocysteine + H(+) [RHEA:44452]
Member: 4-hydroxybenzoate polyprenyltransferase (EC 2.5.1.39). Genes: HMPREF1544_03038 (S2JNG1)
  an all-trans-polyprenyl diphosphate + 4-hydroxybenzoate = a 4-hydroxy-3-(all-trans-polyprenyl)benzoate + diphosphate [RHEA:44504]
Member: 3-demethoxyubiquinol 3-hydroxylase (EC 1.14.99.60). Genes: COQ7 (HMPREF1544_05505, S2JD34), COQ7 (HMPREF1544_04432, S2JJX3)
  a 5-methoxy-2-methyl-3-(all-trans-polyprenyl)benzene-1,4-diol + AH2 + O2 = a 3-demethylubiquinol + A + H2O [RHEA:50908]
Member: 4-hydroxy-3-methoxy-5-polyprenylbenzoate decarboxylase (EC 4.1.1.130). Genes: COQ4 (HMPREF1544_00380, S2JQS6)
  a 4-hydroxy-3-methoxy-5-(all-trans-polyprenyl)benzoate + H(+) = a 2-methoxy-6-(all-trans-polyprenyl)phenol + CO2 [RHEA:81179]
Member: 4-hydroxy-3-polyprenylbenzoate 5-hydroxylase (EC 1.14.15.45); 2-methoxy-6-polyprenylphenol 4-hydroxylase (EC 1.14.15.46). Genes: COQ6 (HMPREF1544_00868, S2JQN8)
  a 4-hydroxy-3-(all-trans-polyprenyl)benzoate + 2 reduced [2Fe-2S]-[ferredoxin] + O2 + 2 H(+) = a 3,4-dihydroxy-5-(all-trans-polyprenyl)benzoate + 2 oxidized [2Fe-2S]-[ferredoxin] + H2O [RHEA:81195]
  a 2-methoxy-6-(all-trans-polyprenyl)phenol + 2 reduced [2Fe-2S]-[ferredoxin] + O2 + 2 H(+) = a 2-methoxy-6-(all-trans-polyprenyl)benzene-1,4-diol + 2 oxidized [2Fe-2S]-[ferredoxin] + H2O [RHEA:81183]
Other members. Genes: HMPREF1544_11407 (S2JH90)

Pathway: ubiquinone biosynthesis (cofactor biosynthesis) in Mucor circinelloides 1006PhL.
